Organism: Geodermatophilus dictyosporus. Proteins placed by automatic annotation (unreviewed entries).

Sub-pathway: UDP-N-acetyl-alpha-D-glucosamine from N-acetyl-alpha-D-glucosamine 1-phosphate
Step 1 of 1: UDP-N-acetylglucosamine diphosphorylase (EC 2.7.7.23); glucosamine-1-phosphate N-acetyltransferase (EC 2.3.1.157). Genes: glmU (SAMN05660464_2570, A0A1I5NKD9)
  N-acetyl-alpha-D-glucosamine 1-phosphate + UTP + H(+) = UDP-N-acetyl-alpha-D-glucosamine + diphosphate [RHEA:13509]
  alpha-D-glucosamine 1-phosphate + acetyl-CoA = N-acetyl-alpha-D-glucosamine 1-phosphate + CoA + H(+) [RHEA:13725]

Pathway: UDP-N-acetyl-alpha-D-glucosamine biosynthesis (nucleotide-sugar biosynthesis) in Geodermatophilus dictyosporus.
